Teichoic acid biosynthesis in Ligilactobacillus equi DPC 6820

Class: Cell wall biogenesis. Proteins placed by automatic annotation (unreviewed entries).

Member: N-acetylglucosaminyldiphosphoundecaprenol N-acetyl-beta-D-mannosaminyltransferase (EC 2.4.1.187). Genes: LEQ_0815c (V7HUM9)
  UDP-N-acetyl-alpha-D-mannosamine + N-acetyl-alpha-D-glucosaminyl-di-trans,octa-cis-undecaprenyl diphosphate = N-acetyl-beta-D-mannosaminyl-(1->4)-N-acetyl-alpha-D-glucosaminyl di-trans,octa-cis-undecaprenyl diphosphate + UDP + H(+) [RHEA:16053]
